N(7)-methylguanine-tRNA biosynthesis in Rhodopseudomonas pseudopalustris

Class: tRNA modification. Proteins placed by automatic annotation (unreviewed entries).

Member: tRNA (guanine(46)-N(7))-methyltransferase (EC 2.1.1.33). Genes: trmB (SAMN05444123_101597, A0A1H8MM25)
  guanosine(46) in tRNA + S-adenosyl-L-methionine = N(7)-methylguanosine(46) in tRNA + S-adenosyl-L-homocysteine [RHEA:42708]
